Inositol phosphate metabolism - Arsenophonus sp. aPb
KEGG pathway arse00562
Organism: Arsenophonus sp. aPb (Prokaryotes > Bacteria > Enterobacteria > Arsenophonus)
Derived from the reference map by orthology, which does not show that the pathway is active here.
Only part of this genome's gene assignments is listed here.
Class: Metabolism > Carbohydrate metabolism

## Reactions
  1D-myo-Inositol 3-phosphate => myo-Inositol. 1D-myo-Inositol 3-phosphate + H2O <=> myo-Inositol + Orthophosphate (R01187, EC 3.1.3.25). Catalysed by myo-inositol-1(or 4)-monophosphatase: suhB (QE177_09795).
  Inositol 1-phosphate => myo-Inositol. Inositol 1-phosphate + H2O <=> myo-Inositol + Orthophosphate (R01185, EC 3.1.3.25). Catalysed by myo-inositol-1(or 4)-monophosphatase: suhB.
  Glycerone phosphate => D-Glyceraldehyde 3-phosphate. D-Glyceraldehyde 3-phosphate <=> Glycerone phosphate (R01015, EC 5.3.1.1). Catalysed by triosephosphate isomerase (TIM): tpiA (QE177_14165).
  myo-Inositol 4-phosphate => myo-Inositol. myo-Inositol 4-phosphate + H2O <=> myo-Inositol + Orthophosphate (R01186, EC 3.1.3.25). Catalysed by myo-inositol-1(or 4)-monophosphatase: suhB.
